# Lipid metabolism > fatty acid biosynthesis > endoplasmic reticulum-localized fatty acid elongase (FAE) system

Organism: Aegilops tauschii
Source: MapMan bin assignment (PLAZA 5.0)

Lipid metabolism > fatty acid biosynthesis > endoplasmic reticulum-localized fatty acid elongase (FAE) system > fatty acid elongation complex (70):
AET0Gv20031300, AET0Gv20031400, AET1Gv20082300, AET1Gv20089400, AET1Gv20091900, AET1Gv20384400, AET1Gv20437400, AET1Gv20887600, AET1Gv20971000, AET2Gv20772900, AET2Gv21074300, AET2Gv21114500, AET2Gv21114600, AET2Gv21114700, AET3Gv20165500, AET3Gv20166400, AET3Gv20166600, AET3Gv20668400, AET3Gv20999400, AET3Gv21008900, AET4Gv20014100, AET4Gv20072300, AET4Gv20323000, AET4Gv20545300, AET4Gv20569800,
AET4Gv20604900, AET4Gv20681000, AET4Gv20718700, AET5Gv20027100, AET5Gv20032100, AET5Gv20216600, AET5Gv20469800, AET5Gv20630600, AET5Gv20716800, AET5Gv20717100, AET5Gv21172700, AET6Gv20189500, AET6Gv20449600, AET6Gv20561200, AET6Gv20736300, AET6Gv20842000, AET6Gv20939100, AET6Gv21004700, AET7Gv20061000, AET7Gv20061500, AET7Gv20065300, AET7Gv20087000, AET7Gv20214300, AET7Gv20214600, AET7Gv20245900,
AET7Gv20246800, AET7Gv20247200, AET7Gv20271200, AET7Gv20271500, AET7Gv20272900, AET7Gv20273100, AET7Gv20273500, AET7Gv20273600, AET7Gv20289400, AET7Gv20520500, AET7Gv20520600, AET7Gv20520700, AET7Gv20520800, AET7Gv20550400, AET7Gv20550600, AET7Gv20551100, AET7Gv20870700, AET7Gv20877100, AET7Gv21283000, AET7Gv21287100

Lipid metabolism > fatty acid biosynthesis > endoplasmic reticulum-localized fatty acid elongase (FAE) system > very long chain fatty acid elongation (1):
AET2Gv20942200

Identifier: 5.1.6
Parent bin: Lipid metabolism > fatty acid biosynthesis
Child terms with annotated genes: Lipid metabolism > fatty acid biosynthesis > endoplasmic reticulum-localized fatty acid elongase (FAE) system > fatty acid elongation complex (70); Lipid metabolism > fatty acid biosynthesis > endoplasmic reticulum-localized fatty acid elongase (FAE) system > very long chain fatty acid elongation (1)
